Galactose metabolism in unclassified Mediterranea (metagenomic species pangenome msp_1278)
Subsystem of Gut microbiome atlas model msp_1278, a genome-scale metabolic model of unclassified Mediterranea (metagenomic species pangenome msp_1278). It holds 16 reactions.
The model file names no subsystems; reactions are grouped by the subsystem or pathway that their identifiers have in BiGG, VMH, KEGG or MetaCyc, so a group may be only a fragment of its pathway.

reaction | equation | compartment | EC | gene rule | PMID
UDPglucose 4-epimerase | UDP-glucose <=> UDP-galactose | cytosol | 5.1.3.2 | - | -
UDP-D-galactopyranose furanomutase | UDP-galactose <=> UDP-D-galacto-1,4-furanose | cytosol | 5.4.99.9 | - | -
Galactosylglycerol galactohydrolase | H2O + Galactosylglycerol => Glycerol + Galactose | cytosol | 3.2.1.22 | - | -
ATP:D-galactose 1-phosphotransferase | ATP + Galactose => ADP + D-Galactose 1-phosphate | cytosol | 2.7.1.6 | - | -
D-Galactose:oxygen 6-oxidoreductase | H2O + O2 + Galactose => H2O2 + H+ + D-Galactonate | cytosol | 1.1.3.9 | - | -
D-Galactonate hydro-lyase | D-Galactonate => H2O + 2-Dehydro-3-deoxy-D-galactonate | cytosol | 4.2.1.6 | - | -
1-alpha-D-Galactosyl-myo-inositol galactohydrolase | H2O + Galactinol => Galactose + L-Inositol | cytosol | 3.2.1.22 | - | -
Epimelibiose galactohydrolase | H2O + Epimelibiose => Galactose + D-Mannose | cytosol | 3.2.1.22 | - | -
Melibiitol galactohydrolase | H2O + Melibiitol => Galactose + Sorbitol | cytosol | 3.2.1.22 | - | -
ATP:D-tagatose-6-phosphate 1-phosphotransferase | ATP + D-Tagatose 6-phosphate => ADP + D-Tagatose 1,6-biphosphate | cytosol | 2.7.1.11, 2.7.1.144, 2.7.1.145, 2.7.1.56 | - | -
a-galactosidase (stachyose) | H2O + Stachyose => Galactose + Melitose | cytosol | 3.2.1.22 | - | -
Raffinose galactohydrolase | H2O + Melitose => Sucrose + Galactose | cytosol | 3.2.1.22 | - | -
alpha-D-Glucoside glucohydrolase | H2O + Sucrose => D-Glucose + D-Fructose | cytosol | 3.2.1.20, 3.2.1.26, 3.2.1.48 | - | -
rxn03838 | H2O + Manninotriose => Galactose + Melibiose | cytosol | 3.2.1.22 | - | -
alpha-D-Glucoside glucohydrolase | H2O + Melibiose => D-Glucose + Galactose | cytosol | 3.2.1.20, 3.2.1.22 | - | -
Protein-N(pai)-phosphohistidine:sugar N(pai)-phosphotransferase | H+ + Dulcose + Protein N-pros-phosphohistidine => Galactitol 1-phosphate + Protein histidine | cytosol | 2.7.1.69 | - | -